S-adenosyl-L-methionine biosynthesis in Devosia soli

Class: Amino-acid biosynthesis. Proteins placed by automatic annotation (unreviewed entries).

Other members. Genes: VW35_09590 (A0A0F5L979)
